Purine salvage in Brucepastera parasyntrophica RmG11

Genome GCF_022376835.1 (Spirochaetota); 3 of 5 orthologous groups present.

- DeoD, Purine-nucleoside phosphorylase (COG0813; EC 2.4.2.1): K7I13_RS02500 (WP_255947685.1, 246 aa), K7I13_RS10145 (WP_255945272.1, 234 aa)
  (1) a purine D-ribonucleoside + phosphate = a purine nucleobase + alpha-D-ribose 1-phosphate. (2) a purine 2'-deoxy-D-ribonucleoside + phosphate = a purine nucleobase + 2-deoxy-alpha-D-ribose 1-phosphate
- Apt, Adenine/guanine phosphoribosyltransferases (COG0503; EC 2.4.2.7): K7I13_RS06635 (WP_255948925.1, 193 aa)
  AMP + diphosphate = 5-phospho-alpha-D-ribose 1-diphosphate + adenine
- Hpt1, Hypoxanthine phosphoribosyltransferase (COG2236; EC  2.4.2.8;EC 2.4.2.22): K7I13_RS14655 (WP_255946836.1, 202 aa)
  IMP + diphosphate = hypoxanthine + 5-phospho-alpha-D-ribose 1-diphosphate; XMP + diphosphate = xanthine + 5-phospho-alpha-D-ribose 1-diphosphate
Not found in this genome: XapA (COG0005), HptA (COG0634)
